Dimethylallyl diphosphate biosynthesis in Oceanihabitans sediminis

Class: Isoprenoid biosynthesis. Proteins placed by automatic annotation (unreviewed entries).

Other members. Genes: DU428_09555 (A0A368P4H1)
